UDP-alpha-D-glucuronate biosynthesis in Faecalibacillus intestinalis

Class: Nucleotide-sugar biosynthesis. Proteins placed by automatic annotation (unreviewed entries).

Sub-pathway: UDP-alpha-D-glucuronate from UDP-alpha-D-glucose
Step 1 of 1: UDP-glucose 6-dehydrogenase (EC 1.1.1.22). Genes: C7U54_13960 (A0A2T3FK59)
  UDP-alpha-D-glucose + 2 NAD(+) + H2O = UDP-alpha-D-glucuronate + 2 NADH + 3 H(+) [RHEA:23596]
